Organism: Candidatus Halobonum tyrrellensis G22. Proteins placed by automatic annotation (unreviewed entries).

Member: deoxyhypusine synthase (EC 2.5.1.46). Genes: dys (K933_06832, V4GUR8)
  [eIF5A protein]-L-lysine + spermidine = [eIF5A protein]-deoxyhypusine + propane-1,3-diamine [RHEA:33299]

Pathway: eIF5A hypusination (protein modification) in Candidatus Halobonum tyrrellensis G22.
